Other types of O-glycan biosynthesis - Pongo pygmaeus (Bornean orangutan)
KEGG pathway ppyg00514
Organism: Pongo pygmaeus (Bornean orangutan) (Eukaryotes > Animals > Mammals > Primates)
Derived from the reference map by orthology, which does not show that the pathway is active here.
Class: Metabolism > Glycan biosynthesis and metabolism

O-linked glycosylation is the attachment of monosaccharides to the hydroxyl groups of amino acids, mostly serine and threonine, and is found in eukaryotes, archaea and bacteria. O-glycans exhibit diverse types of modifications where the innermost monosaccharide is N-acetylgalactosamine (map00512), mannose in mammals (map00515), and others (this map) including N-acetylglucosamine, fucose, glucose, galactose, mannose in yeast and arabinose in plants.

## Reactions
- UDP-alpha-D-galactose + Procollagen 5-hydroxy-L-lysine <=> UDP + 5-(D-Galactosyloxy)-L-lysine-procollagen (R03380, EC 2.4.1.50). Catalysed by collagen beta-1,O-galactosyltransferase: COLGALT2 (129015059), COLGALT1 (129020960); lysyl hydroxylase/galactosyltransferase/glucosyltransferase: PLOD3 (129041134).
- UDP-glucose + 5-(D-Galactosyloxy)-L-lysine-procollagen <=> UDP + 1,2-D-Glucosyl-5-D-(galactosyloxy)-L-lysine-procollagen (R04491, EC 2.4.1.66). Catalysed by lysyl hydroxylase/galactosyltransferase/glucosyltransferase: PLOD3.
- UDP-N-acetyl-D-galactosamine + [Protein]-L-serine <=> UDP + Tn antigen (R05907, EC 2.4.1.41). Catalysed by polypeptide N-acetylgalactosaminyltransferase: GALNT18 (129007698), GALNT6 (129010187), GALNT8 (129010465), GALNT9 (129010516), GALNT16 (129012095), GALNT1 (129018716), GALNT2 (129022403), GALNT14 (129030674), GALNT5 (129031854), GALNT3 (129031928), GALNT13 (129031934), GALNT15 (129033955), 129034653, GALNT7 (129034658), GALNT10 (129036556), GALNTL5 (129040561), GALNT11 (129040562), GALNT17 (129040710), GALNT12 (129044346).
- UDP-D-galactose + Tn antigen <=> UDP + Thomsen-Friedenreich antigen (R05908, EC 2.4.1.122). Catalysed by glycoprotein-N-acetylgalactosamine 3-beta-galactosyltransferase: 129034609, C1GALT1 (129041232); C1GALT1-specific chaperone 1: C1GALT1C1 (129025356), C1GALT1C1L (129030175).
- Dolichyl phosphate D-mannose + [Protein]-L-serine <=> Dolichyl phosphate + G13027 (R07620, EC 2.4.1.109). Catalysed by dolichyl-phosphate-mannose-protein mannosyltransferase: POMT2 (129013140), POMT1 (129043718).
- UDP-D-xylose + G13051 <=> UDP + G03532 (R09290, EC 2.4.2.42). Catalysed by UDP-D-xylose:beta-D-glucoside alpha-1,3-D-xylosyltransferase: GXYLT1 (129010239), GXYLT2 (129032428).
- GDP-L-fucose + [Protein]-L-serine <=> GDP + G13052 (R09295, EC 2.4.1.221). Catalysed by peptide-O-fucosyltransferase: POFUT1 (129021484), POFUT2 (129022447).
- UDP-N-acetyl-D-glucosamine + G13052 <=> UDP + G13053 (R09296, EC 2.4.1.222). Catalysed by fringe: RFNG (129016842), MFNG (129023409), LFNG (129040263).
- CMP-N-acetylneuraminate + G13054 <=> CMP + G05914 (R09297, EC 2.4.3.6). Catalysed by N-acetyllactosaminide alpha-2,3-sialyltransferase (sialyltransferase 6): ST3GAL3 (129038362).
- CMP-N-acetylneuraminate + G13054 <=> CMP + G10982 (R09298, EC 2.4.3.1). Catalysed by beta-galactoside alpha-2,6-sialyltransferase (sialyltransferase 1): ST6GAL1 (129032640); beta-galactoside alpha-2,6-sialyltransferase (sialyltransferase 2): ST6GAL2 (129030542).
- UDP-D-galactose + G13053 <=> UDP + G13054 (R09299, EC 2.4.1.-). Catalysed by beta-1,4-galactosyltransferase 1: B4GALT1 (129044702); beta-1,4-galactosyltransferase 2: B4GALT2 (129038295); beta-1,4-galactosyltransferase 3: B4GALT3 (129006026), 129019798.
- UDP-N-acetyl-D-glucosamine + [Protein]-L-serine <=> UDP + G12573 (R09304, EC 2.4.1.255). Catalysed by protein O-GlcNAc transferase: OGT (129023908); EGF domain-specific O-GlcNAc transferase: EOGT (129033760).
- UDP-D-glucose + [Protein]-L-serine <=> UDP + G13051 (R09315, EC 2.4.1.376). Catalysed by EGF-domain serine glucosyl/xylosyltransferase: POGLUT1 (129033063).
- UDP-D-glucose + G13052 <=> UDP + G10981 (R09316, EC 2.4.1.-). Catalysed by UDP-glucose:O-linked fucose beta-1,3-glucosyltransferase: B3GLCT (129011257).
- UDP-D-xylose + G03532 <=> UDP + G10913 (R12637, EC 2.4.2.62). Catalysed by xylosyl alpha-1,3-xylosyltransferase: XXYLT1 (129033801).

## Other genes on the map
- POFUT3 (129042267): peptide-O-fucosyltransferase [K09669; EC 2.4.1.221]
- POFUT4 (129045189): peptide-O-fucosyltransferase [K11257; EC 2.4.1.221]
